EMBL GEMs Chryseobacterium molle DSM 18016: Glyoxylate Metabolism
Organism: Chryseobacterium molle DSM 18016
3 reactions and 1 gene.
The model file names no subsystems; reactions are grouped by the subsystem or pathway that their identifiers have in BiGG, VMH, KEGG or MetaCyc, so a group may be only a fragment of its pathway.

1. Glycerate kinase (GLYCK), EC 2.7.1.31
   ATP + (R)-Glycerate -> 3-Phospho-D-glycerate + ADP + H+  (cytosol)

2. Glycolate dehydrogenase (NAD) (GLYCLTDx), EC 1.1.1.79
   Glyoxylate + H+ + Nicotinamide adenine dinucleotide - reduced -> Glycolate + Nicotinamide adenine dinucleotide  (cytosol)
   Genes: WP_072996452.1

3. Glycolate dehydrogenase (NADP) (GLYCLTDy), EC 1.1.1.79
   Glyoxylate + H+ + Nicotinamide adenine dinucleotide phosphate - reduced -> Glycolate + Nicotinamide adenine dinucleotide phosphate  (cytosol)
   Genes: WP_072996452.1